Methionine biosynthesis in Nitrososphaera viennensis EN76

Genome GCF_000698785.1 (Nitrososphaerota); 4 of 10 orthologous groups present.

- ThrA, Homoserine dehydrogenase (COG0460; EC 1.1.1.3): NVIE_RS02580 (WP_075053884.1, 337 aa)
- MetH1, Methionine synthase I (cobalamin-dependent), methyltransferase domain (COG0646; EC 2.1.1.13): NVIE_RS12410 (WP_075055536.1, 313 aa)
- MetH2, Methionine synthase I, cobalamin-binding domain (COG1410; EC 2.1.1.13): NVIE_RS12395 (WP_075055533.1, 841 aa)
- MetK, S-adenosylmethionine synthetase (COG0192; EC 2.5.1.6): NVIE_RS02085 (WP_075053800.1, 380 aa)
Not found in this genome: MetA (COG1897), MetC (COG0626), MET2 (COG2021), MET17 (COG2873), MetE (COG0620), MetK2 (COG1812)
